MapMan bin: RNA processing > RNA surveillance > non-canonical RNA decapping and decay > exoribonuclease (RAT1/XRN2)
Species: Daucus carota
Database: MapMan bin assignment (PLAZA 5.0)
Identifier: 16.4.3.2
Parent bin: RNA processing > RNA surveillance > non-canonical RNA decapping and decay

Genes assigned to this bin (3):
- DCAR_005748
- DCAR_013859
- DCAR_017477
